A KEGG organism pathway
Organism: Aspergillus flavus (Eukaryotes > Fungi > Ascomycetes > Eurotiomycetes)
Projected from a reference pathway through KEGG orthologs, so not all of it need apply to this organism.

## Genes
- AFLA_009051: hypothetical protein [K03010; EC 2.7.7.6]
- AFLA_001198: hypothetical protein [K03006; EC 2.7.7.6]
- AFLA_005956: hypothetical protein [K03011]
- AFLA_004298: hypothetical protein [K03012]
- AFLA_003426: hypothetical protein [K03015]
- AFLA_008240: hypothetical protein [K03017]
- AFLA_003669: hypothetical protein [K03021; EC 2.7.7.6]
- AFLA_010019: hypothetical protein [K03018; EC 2.7.7.6]
- AFLA_004574: hypothetical protein [K03020]
- AFLA_006071: hypothetical protein [K03027]
- AFLA_012058: hypothetical protein [K03023]
- AFLA_001899: hypothetical protein [K03026]
- AFLA_009045: hypothetical protein [K03025]
- AFLA_004729: hypothetical protein [K03024]
- AFLA_013466: hypothetical protein [K03022]
- AFLA_009294: hypothetical protein [K03019]
- AFLA_001598: hypothetical protein [K03002; EC 2.7.7.6]
- AFLA_002206: hypothetical protein [K02999; EC 2.7.7.6]
- AFLA_012792: hypothetical protein [K03000]
- AFLA_009069: hypothetical protein [K03004]
- AFLA_010741: hypothetical protein [K03005]
- AFLA_002169: hypothetical protein [K03013]
- AFLA_000872: hypothetical protein [K03014]
- AFLA_005553: hypothetical protein [K03016]
- AFLA_000656: hypothetical protein [K03009]

The pathway described above: RNA polymerase - Aspergillus flavus
KEGG pathway afv03020
Class: Genetic Information Processing > Transcription
